A KEGG organism pathway
Organism: Halarchaeum sp. CBA1220 (Prokaryotes > Archaea > Methanobacteriota > Halarchaeum)
Genes are placed on KEGG's reference pathway by orthology. The organism may not use every step.

Reactions
  L-Selenocysteine => L-Alanine + Hydrogen selenide. L-Selenocysteine + Reduced acceptor <=> Hydrogen selenide + L-Alanine + Acceptor (R03599, EC 4.4.1.16). Catalysed by cysteine desulfurase / selenocysteine lyase: EFA46_003770, EFA46_006395.
  Selenohomocysteine => L-Selenomethionine. Selenohomocysteine + 5-Methyltetrahydropteroyltri-L-glutamate <=> L-Selenomethionine + Tetrahydropteroyltri-L-glutamate (R09365, EC 2.1.1.14). Catalysed by 5-methyltetrahydropteroyltriglutamate--homocysteine methyltransferase: EFA46_005565, EFA46_010145, EFA46_010150.
  L-Selenomethionine => Selenomethionyl-tRNA(Met). ATP + L-Selenomethionine + tRNA(Met) <=> AMP + Diphosphate + Selenomethionyl-tRNA(Met) (R04773, EC 6.1.1.10). Catalysed by methionyl-tRNA synthetase: metG (EFA46_006270).
  Selenite => Hydrogen selenide. Hydrogen selenide + 3 NADP+ + 3 H2O <=> Selenite + 3 NADPH + 5 H+ (R03596, EC 1.8.1.9). Catalysed by thioredoxin reductase (NADPH): EFA46_008540, EFA46_010485, EFA46_012325.
  Methylselenic acid => Methaneselenol. 2 NADPH + 2 H+ + Methylselenic acid <=> 2 NADP+ + 2 H2O + Methaneselenol (R09372, EC 1.8.1.9). Catalysed by thioredoxin reductase (NADPH): EFA46_008540, EFA46_010485, EFA46_012325.

The pathway described above: Selenocompound metabolism - Halarchaeum sp. CBA1220
KEGG pathway halr00450
Class: Metabolism > Metabolism of other amino acids
